Coenzyme A biosynthesis in Aliikangiella coralliicola

Class: Cofactor biosynthesis. Proteins placed by automatic annotation (unreviewed entries).

Sub-pathway: CoA from (R)-pantothenate
Step 1 of 5: pantothenate kinase (EC 2.7.1.33). Genes: coaX (FLL46_20425, A0A545U7T6)
  (R)-pantothenate + ATP = (R)-4'-phosphopantothenate + ADP + H(+) [RHEA:16373]
Step 3 of 5: phosphopantothenoylcysteine decarboxylase (EC 4.1.1.36); phosphopantothenate--cysteine ligase (CTP) (EC 6.3.2.5). Genes: coaBC (FLL46_05390, A0A545UHL7)
  N-[(R)-4-phosphopantothenoyl]-L-cysteine + H(+) = (R)-4'-phosphopantetheine + CO2 [RHEA:16793]
  (R)-4'-phosphopantothenate + L-cysteine + CTP = N-[(R)-4-phosphopantothenoyl]-L-cysteine + CMP + diphosphate + H(+) [RHEA:19397]
Step 4 of 5: pantetheine-phosphate adenylyltransferase (EC 2.7.7.3). Genes: coaD (FLL46_05330, A0A545UHK7)
  (R)-4'-phosphopantetheine + ATP + H(+) = 3'-dephospho-CoA + diphosphate [RHEA:19801]
Step 4 of 5: pantetheine-phosphate adenylyltransferase (EC 2.7.7.3); dephospho-CoA kinase (EC 2.7.1.24). Genes: coaD (FLL46_00160, A0A545UIN6)
  (R)-4'-phosphopantetheine + ATP + H(+) = 3'-dephospho-CoA + diphosphate [RHEA:19801]
  3'-dephospho-CoA + ATP = ADP + CoA + H(+) [RHEA:18245]
Step 5 of 5: dephospho-CoA kinase (EC 2.7.1.24). Genes: coaE (FLL46_23635, A0A545TZX6)
  3'-dephospho-CoA + ATP = ADP + CoA + H(+) [RHEA:18245]
